Pathway: Phototransduction - fly - Ischnura elegans (blue-tailed damselfly)
KEGG pathway iel04745
Organism: Ischnura elegans (blue-tailed damselfly) (Eukaryotes > Animals > Insects > other Insecta)
Projected from a reference pathway through KEGG orthologs, so not all of it need apply to this organism.
Class: Organismal Systems > Sensory system

Interactions and regulation (reference wiring, genes placed by orthology):
  Key: -> activation, -| inhibition, => induced expression, =| repressed expression, --- binding, -+- dissociation, ..> indirect effect, -/- lost interaction, ... state change.
  LOC124164332/LOC124157567/LOC124159554 --- ninaC/LOC124154391
  ninaC/LOC124154391 --- 124171710 [ACTB_G1]/124163247 [ACTB_G1]/124163453 [ACTB_G1]
  Arr2 group (Arr2, 124159463 [ARR2], 124159464 [ARR2], 124160113 [ARR2], 124161071 [ARR2], 124161076 [ARR2], 124161077 [ARR2]) --- ninaC/LOC124154391
  CaMKII -| Arr2 group (phosphorylation)
  Arr2 group -| 124167891 [NINAE] group (124167891 [NINAE], 124160957 [NINAE], 124160958 [NINAE], 124160959 [NINAE])
  124167891 [NINAE] group -> Gbeta76C/LOC124168514/124156335 [GNG13]
  Gbeta76C/LOC124168514/124156335 [GNG13] -> norpA/Plc21C
  norpA/Plc21C -> Diacylglycerol; D-myo-Inositol 1,4,5-trisphosphate
  Diacylglycerol -> Pkc53E
  Pkc53E -> 124159704 [TRPC4] group (124159704 [TRPC4], 124162512 [TRPC4], 124162870 [TRPC4], 124162871 [TRPC4]) (phosphorylation)
  D-myo-Inositol 1,4,5-trisphosphate -> Itpr
  Arachidonate -> 124159704 [TRPC4] group
  Calcium cation -> Pkc53E
  Gprk1 -| 124167891 [NINAE] group (phosphorylation)
  Calcium cation --- LOC124164332/LOC124157567/LOC124159554
  Arr2 group ... Arr2 group
  Calcium cation ..> 124159704 [TRPC4] group
  rdgC -> 124167891 [NINAE] group (dephosphorylation)
  124167891 [NINAE] group --- (3R)-11-cis-3-Hydroxyretinal/(3S)-11-cis-3-Hydroxyretinal
  Gprk1 -| 124167891 [NINAE] group
  124167891 [NINAE] group --- (3R)-all-trans-3-Hydroxyretinal/(3S)-all-trans-3-Hydroxyretinal

Genes:
  124167891: rhodopsin-like [K13802]
  124160957: opsin-1-like [K13802]
  124160958: rhodopsin-like [K13802]
  124160959: rhodopsin-like [K13802]
  LOC124168514 (124168514): G protein alpha q subunit isoform X1 [K04634]
  Gbeta76C (124163465): guanine nucleotide-binding protein subunit beta-2 [K07972]
  124156335: guanine nucleotide-binding protein subunit gamma-e [K04547]
  norpA (124154062): 1-phosphatidylinositol 4,5-bisphosphate phosphodiesterase isoform X1 [K05858; EC 3.1.4.11]
  Plc21C (124158044): 1-phosphatidylinositol 4,5-bisphosphate phosphodiesterase classes I and II [K05858; EC 3.1.4.11]
  124159704: transient-receptor-potential-like protein [K04967]
  124162512: transient receptor potential-gamma protein-like [K04967]
  124162870: transient receptor potential protein-like [K04967]
  124162871: transient receptor potential protein-like [K04967]
  124161856: transient-receptor-potential-like protein [K13803]
  Pkc53E (124168764): calcium-dependent protein kinase C isoform X1 [K02677; EC 2.7.11.13]
  LOC124164332 (124164332): calmodulin-like protein 4 [K02183]
  LOC124157567 (124157567): calmodulin isoform X1 [K02183]
  LOC124159554 (124159554): neo-calmodulin-like [K02183]
  LOC124154391 (124154391): myosin-IIIb-like [K08834; EC 2.7.11.1]
  ninaC (124156247): neither inactivation nor afterpotential protein C isoform X1 [K08834; EC 2.7.11.1]
  124171710: actin-5C [K05692]
  124163247: actin-5C-like [K05692]
  124163453: actin-5C-like [K05692]
  124159463: arrestin homolog [K13805]
  124159464: arrestin homolog [K13805]
  124160113: arrestin homolog [K13805]
  Arr2 (124160261): arrestin homolog [K13805]
  124161071: arrestin homolog isoform X1 [K13805]
  124161076: arrestin homolog [K13805]
  124161077: arrestin homolog [K13805]
  Itpr (124171669): inositol 1,4,5-trisphosphate receptor isoform X1 [K04958]
  Gprk1 (124158877): G protein-coupled receptor kinase 1 isoform X1 [K00910; EC 2.7.11.15]
  CaMKII (124160101): calcium/calmodulin-dependent protein kinase type II delta chain isoform X1 [K04515; EC 2.7.11.17]
  124168747: diacylglycerol lipase-beta-like [K13806; EC 3.1.1.116]
  124153707: diacylglycerol lipase-alpha-like isoform X1 [K13806; EC 3.1.1.116]
  rdgC (124163048): serine/threonine-protein phosphatase rdgC [K13807; EC 3.1.3.16]
